Organism: Marchantia polymorpha
Source: MapMan bin assignment (PLAZA 5.0)

Catalyst (16):
Mapoly0066s0119 Mapoly0082s0072 Mapoly0082s0064 Mapoly0001s0492 Mapoly0028s0032 Mapoly0090s0089 Mapoly0031s0050 Mapoly0011s0104 Mapoly0001s0360 Mapoly0003s0263 Mapoly0008s0208 Mapoly0005s0265 Mapoly0001s0110 Mapoly0120s0015 Mapoly0111s0026 Mapoly0114s0041

Catalyst (17):
Mapoly0001s0304, Mapoly0004s0071, Mapoly0007s0072, Mapoly0021s0084, Mapoly0025s0105, Mapoly0034s0118, Mapoly0038s0038, Mapoly0061s0100, Mapoly0068s0080, Mapoly0068s0106, Mapoly0079s0030, Mapoly0084s0048, Mapoly0091s0066, Mapoly0135s0005, Mapoly0139s0002, Mapoly0147s0023, Mapoly0156s0027

Nascent polypeptide chaperone (1):
Mapoly0157s0020

Peptidyl-prolyl isomerase (2):
Mapoly0003s0043 Mapoly0082s0039

MapMan bin: Protein modification > protein folding
Identifier: 18.13
Parent bin: Protein modification
Child terms with annotated genes: Protein modification > protein folding > protein folding catalyst (Cyclophilin) (16); Protein modification > protein folding > protein folding catalyst (FKBP) (17); Protein modification > protein folding > nascent polypeptide chaperone (TF) (1); Protein modification > protein folding > peptidyl-prolyl isomerase (Parvulin) (2)
